A KEGG organism pathway
Organism: Pomacea canaliculata (golden apple snail) (Eukaryotes > Animals > other Protostomes > Mollusks)
Projected from a reference pathway through KEGG orthologs, so not all of it need apply to this organism.

[Reactions]
- Globoside => Globotriaosylceramide. H2O + Globoside <=> N-Acetyl-D-galactosamine + Globotriaosylceramide (R05963, EC 3.2.1.52). Catalysed by hexosaminidase: 112571470, 112571424, 112575770, 112553991, 112572779, 112576421.
- Galactosylgloboside => Globo-H. GDP-L-fucose + Galactosylgloboside <=> GDP + Globo-H (R05968, EC 2.4.1.69). Catalysed by galactoside 2-L-fucosyltransferase 1/2: 112565210, 112565435, 112561979, 112562553, 112560251, 112563041, 112563042, 112563043, 112562695, 112554855, 112561426, 112561558, 112562762, 112558077, 112556519, 112556940, 112563185, 112563308, 112577325, 112553292, 112561425, 112561583, 112553375, 112558225, 112561915.
- Forssman antigen => Globoside. H2O + Forssman antigen <=> N-Acetyl-D-galactosamine + Globoside (R05966, EC 3.2.1.49). Catalysed by alpha-N-acetylgalactosaminidase: 112559739, 112560249, 112560712, 112560713, 112560714, 112560715.

The pathway described above: Glycosphingolipid biosynthesis - globo and isoglobo series - Pomacea canaliculata (golden apple snail)
KEGG pathway pcan00603
Class: Metabolism > Glycan biosynthesis and metabolism
